A KEGG organism pathway
Organism: Rhodocytophaga rosea (Prokaryotes > Bacteria > Bacteroidota > Rhodocytophaga)
Genes are placed on KEGG's reference pathway by orthology. The organism may not use every step.

[Reactions]
* 1D-myo-Inositol 3-phosphate => myo-Inositol. 1D-myo-Inositol 3-phosphate + H2O <=> myo-Inositol + Orthophosphate (R01187, EC 3.1.3.25). Catalysed by myo-inositol-1(or 4)-monophosphatase: GXP67_08290, GXP67_13190.
* Inositol 1-phosphate => myo-Inositol. Inositol 1-phosphate + H2O <=> myo-Inositol + Orthophosphate (R01185, EC 3.1.3.25). Catalysed by myo-inositol-1(or 4)-monophosphatase: GXP67_08290, GXP67_13190.
* myo-Inositol <=> 2,4,6/3,5-Pentahydroxycyclohexanone. myo-Inositol + NAD+ <=> 2,4,6/3,5-Pentahydroxycyclohexanone + NADH + H+ (R01183, EC 1.1.1.18). Catalysed by myo-inositol 2-dehydrogenase / D-chiro-inositol 1-dehydrogenase: GXP67_22085, GXP67_27395, GXP67_30360.
* 2,4,6/3,5-Pentahydroxycyclohexanone <=> 3D-3,5/4-Trihydroxycyclohexane-1,2-dione. 2,4,6/3,5-Pentahydroxycyclohexanone <=> 3D-3,5/4-Trihydroxycyclohexane-1,2-dione + H2O (R02782, EC 4.2.1.44). Catalysed by inosose dehydratase: GXP67_05440.
* Glycerone phosphate => D-Glyceraldehyde 3-phosphate. D-Glyceraldehyde 3-phosphate <=> Glycerone phosphate (R01015, EC 5.3.1.1). Catalysed by triosephosphate isomerase (TIM): GXP67_29390.
* myo-Inositol => D-Glucuronate. myo-Inositol + Oxygen <=> D-Glucuronate + H2O (R01184, EC 1.13.99.1). Catalysed by inositol oxygenase: GXP67_02560.
* myo-Inositol 4-phosphate => myo-Inositol. myo-Inositol 4-phosphate + H2O <=> myo-Inositol + Orthophosphate (R01186, EC 3.1.3.25). Catalysed by myo-inositol-1(or 4)-monophosphatase: GXP67_08290, GXP67_13190.
* 1D-chiro-Inositol <=> 1-Keto-D-chiro-inositol. 1D-chiro-Inositol + NAD+ <=> 1-Keto-D-chiro-inositol + NADH + H+ (R09951, EC 1.1.1.369). Catalysed by myo-inositol 2-dehydrogenase / D-chiro-inositol 1-dehydrogenase: GXP67_22085, GXP67_27395, GXP67_30360.
* 1-Keto-D-chiro-inositol <=> 2,4,6/3,5-Pentahydroxycyclohexanone (R09952, EC 5.3.99.11). Catalysed by 2-keto-myo-inositol isomerase: GXP67_28790.

This pathway is Inositol phosphate metabolism - Rhodocytophaga rosea.
KEGG pathway rhoz00562
Class: Metabolism > Carbohydrate metabolism
